Vitamin digestion and absorption - Numida meleagris (helmeted guineafowl)
KEGG pathway nmel04977
Organism: Numida meleagris (helmeted guineafowl) (Eukaryotes > Animals > Birds > Galliformes)
Genes are placed on KEGG's reference pathway by orthology. The organism may not use every step.
Class: Organismal Systems > Digestive system

Vitamins are a diverse and chemically unrelated group of organic substances that share a common feature of being essential for normal health and well-being. They catalyze numerous biochemical reactions. Because humans and other mammals cannot synthesize these compounds (except for some synthesis of niacin), they must obtain them from exogenous sources via intestinal absorption. Vitamins are classified based on their solubility in water or fat. Most of the water-soluble vitamins are transported across the small intestinal membrane by carrier-mediated mechanisms, but vitamin B12, cobalamin, is transported by a receptor-mediated mechanism. Intestinal absorption of fat-soluble vitamins requires all of the processes needed for fat absorption. After digestion, these vitamins and the products of pancreatic hydrolysis of triglycerides (TG) are emulsified by bile salts to form mixed micelles which are taken up by intestinal enterocytes and incorporated into chylomicrons (CM). CM are then secreted into the lymphatic system, and finally moves into the plasma.

## Interactions and regulation (reference wiring, genes placed by orthology)
Key: -> activation, -| inhibition, => induced expression, =| repressed expression, --- binding, -+- dissociation, ..> indirect effect, -/- lost interaction, ... state change.
CUBN --- AMN
Cyanocobalamin/Methylcobalamin/Cobamide coenzyme --- the complex of CBLIF + CUBN
CBLIF --- Cyanocobalamin/Methylcobalamin/Cobamide coenzyme
CBLIF -+- Cyanocobalamin/Methylcobalamin/Cobamide coenzyme
Cyanocobalamin/Methylcobalamin/Cobamide coenzyme --- MMACHC

## Genes
CBLIF (110400837): gastric intrinsic factor isoform X1 [K14615]
CUBN (110392985): cubilin [K14616]
AMN (110401816): protein amnionless [K18259]
LMBRD1 (110395859): probable lysosomal cobalamin transporter isoform X1 [K14617]
ABCD4 (110401381): ATP-binding cassette sub-family [K05678; EC 7.6.2.8]
member: 2 [K05678; EC 7.6.2.8]
(ALD),: member 2 [EC:7.6.2.4]
MMACHC (110402950): methylmalonic aciduria and homocystinuria type [K14618; EC 1.16.1.6, 2.5.1.151]
